# DNA replication - Cucurbita maxima (winter squash)
KEGG pathway cmax03030
Organism: Cucurbita maxima (winter squash) (Eukaryotes > Plants > Eudicots > Cucumber family)
Genes are placed on KEGG's reference pathway by orthology. The organism may not use every step.
Class: Genetic Information Processing > Replication and repair

A complex network of interacting proteins and enzymes is required for DNA replication. Generally, DNA replication follows a multistep enzymatic pathway. At the DNA replication fork, a DNA helicase (DnaB or MCM complex) precedes the DNA synthetic machinery and unwinds the duplex parental DNA in cooperation with the SSB or RPA. On the leading strand, replication occurs continuously in a 5 to 3 direction, whereas on the lagging strand, DNA replication occurs discontinuously by synthesis and joining of short Okazaki fragments. In prokaryotes, the leading strand replication apparatus consists of a DNA polymerase (pol III core), a sliding clamp (beta), and a clamp loader (gamma delta complex). The DNA primase (DnaG) is needed to form RNA primers. Normally, during replication of the lagging-strand DNA template, an RNA primer is removed either by an RNase H or by the 5 to 3 exonuclease activity of DNA pol I, and the DNA ligase joins the Okazaki fragments. In eukaryotes, three DNA polymerases (alpha, delta, and epsilon) have been identified. DNA primase forms a permanent complex with DNA polymerase alpha. PCNA and RFC function as a clamp and a clamp loader. FEN 1 and RNase H1 remove the RNA from the Okazaki fragments and DNA ligase I joins the DNA.

Genes
111465064: replication factor C subunit 2 [K10755]
111465201: LOW QUALITY PROTEIN: replication protein A 70 kDa DNA-binding subunit A-like [K07466]
111465447: DNA replication licensing factor MCM5 [K02209; EC 5.6.2.3]
111466380: DNA polymerase alpha subunit B [K02321]
111468442: DNA replication licensing factor MCM4 isoform X1 [K02212; EC 5.6.2.3]
111468704: flap endonuclease 1 isoform X1 [K04799; EC 3.1.-.-]
111470404: replication protein A 70 kDa DNA-binding subunit B [K07466]
111470849: DNA replication licensing factor MCM2-like [K02540; EC 5.6.2.3]
111472037: DNA primase small subunit [K02684; EC 2.7.7.102]
111472711: uncharacterized protein LOC111472711 [K10756]
111474906: replication factor C subunit 3-like [K10756]
111476616: DNA polymerase I A, chloroplastic/mitochondrial-like [K02335; EC 2.7.7.7]
111476648: replication protein A 32 kDa subunit A-like [K10739]
111478265: replication factor C subunit 3 [K10756]
111479443: ribonuclease H2 subunit A [K10743; EC 3.1.26.4]
111479647: DNA replication ATP-dependent helicase/nuclease DNA2 isoform X1 [K10742; EC 5.6.2.3, 3.1.-.-]
111480296: replication factor C subunit 4 [K10755]
111480784: replication protein A 32 kDa subunit A-like [K10739]
111481028: uncharacterized protein LOC111481028 [K03504]
111481534: DNA replication licensing factor MCM2-like isoform X1 [K02540; EC 5.6.2.3]
111481642: DNA polymerase delta small subunit [K02328]
111481797: replication protein A 14 kDa subunit B-like [K10740]
111483260: DNA polymerase I A, chloroplastic/mitochondrial isoform X1 [K02335; EC 2.7.7.7]
111483595: DNA ligase 1 [K10747; EC 6.5.1.1, 6.5.1.6, 6.5.1.7]
111484515: proliferating cell nuclear antigen [K04802]
111485454: replication factor A3 [K10740]
111485578: replication protein A 32 kDa subunit B [K10739]
111487024: replication factor C subunit 3-like [K10756]
111488244: DNA replication licensing factor MCM7 [K02210; EC 5.6.2.3]
111489762: replication factor C subunit 3-like [K10756]
111490698: replication factor C subunit 1 isoform X1 [K10754]
111490783: DNA polymerase epsilon subunit 3 [K02326; EC 2.7.7.7]
111491125: DNA polymerase epsilon catalytic subunit A-like [K02324; EC 2.7.7.7]
111491182: uncharacterized protein LOC111491182 [K03505]
111491393: proliferating cell nuclear antigen-like [K04802]
111491930: ribonuclease H2 subunit B [K10744]
111492993: DNA polymerase epsilon subunit B [K02325; EC 2.7.7.7]
111493656: replication protein A 70 kDa DNA-binding subunit A [K07466]
111495086: single-stranded DNA-binding protein, mitochondrial [K03111]
111495695: uncharacterized protein C12B10.15c [K10745]
111496758: DNA replication licensing factor MCM4-like [K02212; EC 5.6.2.3]
111497108: DNA replication licensing factor MCM6 isoform X1 [K02542; EC 5.6.2.3]
111497123: DNA polymerase delta catalytic subunit [K02327; EC 2.7.7.7]
111497175: DNA replication licensing factor MCM3 homolog 1 [K02541; EC 5.6.2.3]
111497446: uncharacterized protein LOC111497446 [K10756]
111497616: probable DNA primase large subunit [K02685]
111497769: DNA replication licensing factor MCM7-like [K02210; EC 5.6.2.3]
111498272: replication protein A 70 kDa DNA-binding subunit A [K07466]
111498639: replication protein A 14 kDa subunit B-like [K10740]
111499646: replication protein A 32 kDa subunit B-like [K10739]
111499673: DNA polymerase alpha catalytic subunit [K02320; EC 2.7.7.7]
111500022: proliferating cell nuclear antigen-like [K04802]
